Pyrimidine degradation in Tepidanaerobacter acetatoxydans Re1

Genome GCF_000213235.1 (Clostridia); 3 of 7 orthologous groups present.

- PncA, Ureidoacrylate amidohydrolase (COG1335; EC 3.5.1.110): TEPRE1_RS08005 (WP_013778665.1, 171 aa)
- RidA, Enamine deaminase RidA (COG0251; EC 3.5.99.10): TEPRE1_RS00800 (WP_013777294.1, 125 aa), TEPRE1_RS06810 (WP_013778428.1, 152 aa)
- RutF, NADH-flavin reductase (COG1853; EC 1.5.1.42): TEPRE1_RS09210 (WP_013778899.1, 185 aa), TEPRE1_RS12755 (WP_013779572.1, 167 aa)
Not found in this genome: SsuD (COG2141), NfnB (COG0778), YdfG (COG4221), UraA (COG2233)
